MapMan bin: Chromatin organisation > DNA methylation > ROS1-mediated DNA demethylation > ROS1-recruitment complex
Species: Oryza sativa ssp. indica
Database: MapMan bin assignment (PLAZA 5.0)
Identifier: 12.5.3.2
Parent bin: Chromatin organisation > DNA methylation > ROS1-mediated DNA demethylation
Child terms with annotated genes: Chromatin organisation > DNA methylation > ROS1-mediated DNA demethylation > ROS1-recruitment complex > component IDM1 (2); Chromatin organisation > DNA methylation > ROS1-mediated DNA demethylation > ROS1-recruitment complex > transposon-derived factor HDP1 (1); Chromatin organisation > DNA methylation > ROS1-mediated DNA demethylation > ROS1-recruitment complex > transposon-derived factor HDP2 (1)

Chromatin organisation > DNA methylation > ROS1-mediated DNA demethylation > ROS1-recruitment complex > component IDM1 (2):
OsR498G0408603600.01, OsR498G0409540200.01

Chromatin organisation > DNA methylation > ROS1-mediated DNA demethylation > ROS1-recruitment complex > transposon-derived factor HDP1 (1):
OsR498G0409315200.01

Chromatin organisation > DNA methylation > ROS1-mediated DNA demethylation > ROS1-recruitment complex > transposon-derived factor HDP2 (1):
OsR498G0203068700.01
